# Lipid metabolism > fatty acid biosynthesis > citrate shuttle > ATP-dependent citrate lyase heterodimer > alpha chain

Organism: Brassica oleracea
Source: MapMan bin assignment (PLAZA 5.0)

Genes assigned to this bin (2):
- BolC8t48910H
- BolC9t55042H

Identifier: 5.1.1.2.1
Parent bin: Lipid metabolism > fatty acid biosynthesis > citrate shuttle > ATP-dependent citrate lyase heterodimer
